lupulone and humulone biosynthesis in Corynebacterium pseudopelargi
Subsystem of Corynebacterium-Pseudopelargi (paromita98/RECONSTRUCTION-OF-GENOME-SCALE-METABOLIC-MODEL), a genome-scale metabolic model of Corynebacterium pseudopelargi. It holds 3 reactions.

- ATP + CoA + Acetate → PPi + H+ + AMP + Acetyl-CoA in the cytosol. Acetate:CoA ligase (AMP-forming) (EC 6.2.1.1), no gene assigned.
- ATP + Acetate → PPi + Acetyl adenylate in the cytosol. ATP:acetate adenylyltransferase (EC 6.2.1.1), no gene assigned.
- CoA + Acetyl adenylate → H+ + AMP + Acetyl-CoA in the cytosol. acetyl adenylate:CoA acetyltransferase (EC 6.2.1.1), no gene assigned.